Organism: Buceros rhinoceros silvestris. Proteins placed by automatic annotation (unreviewed entries).

Sub-pathway: AMP from IMP
Step 2 of 2: adenylosuccinate lyase (EC 4.3.2.2). Genes: N320_06886 (A0A091HB13)
  (2S)-2-[5-amino-1-(5-phospho-beta-D-ribosyl)imidazole-4-carboxamido]succinate = 5-amino-1-(5-phospho-beta-D-ribosyl)imidazole-4-carboxamide + fumarate [RHEA:23920]
  N(6)-(1,2-dicarboxyethyl)-AMP = fumarate + AMP [RHEA:16853]

Pathway: AMP biosynthesis via de novo pathway (purine metabolism) in Buceros rhinoceros silvestris.
